A KEGG organism pathway
Organism: Shewanella piezotolerans (Prokaryotes > Bacteria > other Gammaproteobacteria > Shewanella)
Genes are placed on KEGG's reference pathway by orthology. The organism may not use every step.

[Reaction sequence 1]
1. D-Erythrose 4-phosphate <=> 4-Phospho-D-erythronate. D-Erythrose 4-phosphate + NAD+ + H2O <=> 4-Phospho-D-erythronate + NADH + H+ (R01825, EC 1.2.1.72). Catalysed by D-erythrose 4-phosphate dehydrogenase: swp_4243.
2. 4-Phospho-D-erythronate <=> 2-Oxo-3-hydroxy-4-phosphobutanoate. 4-Phospho-D-erythronate + NAD+ <=> 2-Oxo-3-hydroxy-4-phosphobutanoate + NADH + H+ (R04210, EC 1.1.1.290). Catalysed by erythronate-4-phosphate dehydrogenase: swp_3119.
3. 2-Oxo-3-hydroxy-4-phosphobutanoate <=> O-Phospho-4-hydroxy-L-threonine. O-Phospho-4-hydroxy-L-threonine + 2-Oxoglutarate <=> 2-Oxo-3-hydroxy-4-phosphobutanoate + L-Glutamate (R05085, EC 2.6.1.52). Catalysed by phosphoserine aminotransferase: swp_2485.
4. O-Phospho-4-hydroxy-L-threonine => 2-Amino-3-oxo-4-phosphonooxybutyrate. O-Phospho-4-hydroxy-L-threonine + NAD+ <=> 2-Amino-3-oxo-4-phosphonooxybutyrate + NADH + H+ (R05681, EC 1.1.1.262). Catalysed by 4-hydroxythreonine-4-phosphate dehydrogenase: swp_4086.
5. 2-Amino-3-oxo-4-phosphonooxybutyrate => 3-Amino-2-oxopropyl phosphate. 2-Amino-3-oxo-4-phosphonooxybutyrate <=> 3-Amino-2-oxopropyl phosphate + CO2 (R07406, EC 1.1.1.262). Catalysed by 4-hydroxythreonine-4-phosphate dehydrogenase: swp_4086.
6. 3-Amino-2-oxopropyl phosphate => Pyridoxine phosphate. 3-Amino-2-oxopropyl phosphate + 1-Deoxy-D-xylulose 5-phosphate <=> Pyridoxine phosphate + Orthophosphate + 2 H2O (R05838, EC 2.6.99.2). Catalysed by pyridoxine 5-phosphate synthase: swp_3777.
7. Pyridoxine phosphate => Pyridoxal phosphate. Pyridoxine phosphate + Oxygen <=> Hydrogen peroxide + Pyridoxal phosphate (R00278, EC 1.4.3.5). Catalysed by pyridoxamine 5'-phosphate oxidase: swp_3021.

[Further reactions]
- O-Phospho-4-hydroxy-L-threonine => 4-Hydroxy-L-threonine. O-Phospho-4-hydroxy-L-threonine + H2O <=> 4-Hydroxy-L-threonine + Orthophosphate (R05086, EC 4.2.3.1). Catalysed by threonine synthase: swp_3748.
- Pyridoxine <=> Pyridoxal. Pyridoxine + Oxygen <=> Pyridoxal + Hydrogen peroxide (R01711, EC 1.4.3.5). Catalysed by pyridoxamine 5'-phosphate oxidase: swp_3021.
- Pyridoxamine phosphate => Pyridoxal phosphate. Pyridoxamine phosphate + H2O + Oxygen <=> Pyridoxal phosphate + Ammonia + Hydrogen peroxide (R00277, EC 1.4.3.5). Catalysed by pyridoxamine 5'-phosphate oxidase: swp_3021.
- Pyridoxamine <=> Pyridoxal. Pyridoxamine + H2O + Oxygen <=> Pyridoxal + Ammonia + Hydrogen peroxide (R01710, EC 1.4.3.5). Catalysed by pyridoxamine 5'-phosphate oxidase: swp_3021.

This pathway is Vitamin B6 metabolism - Shewanella piezotolerans.
KEGG pathway swp00750
Class: Metabolism > Metabolism of cofactors and vitamins

[Modules complete in this genome]
- Pyridoxal phosphate biosynthesis, erythrose-4P => pyridoxal-P (M00124)
